Pathway: Cyanoamino acid metabolism - Paracoccus yeei
KEGG pathway pye00460
Organism: Paracoccus yeei (Prokaryotes > Bacteria > Alphaproteobacteria > Paracoccus)
Genes are placed on KEGG's reference pathway by orthology. The organism may not use every step.
Class: Metabolism > Metabolism of other amino acids

## Reactions
- L-Asparagine => L-Aspartate. L-Asparagine + H2O <=> L-Aspartate + Ammonia (R00485, EC 3.5.1.1). Catalysed by L-asparaginase: A6J80_02220.
- 3-Cyano-L-alanine => gamma-Glutamyl-beta-cyanoalanine. 3-Cyano-L-alanine + L-Glutamate <=> gamma-Glutamyl-beta-cyanoalanine + H2O (R03970, EC 2.3.2.2). Catalysed by gamma-glutamyltranspeptidase / glutathione hydrolase: ggt (A6J80_06830).
- 3-Aminopropiononitrile => gamma-Glutamyl-beta-aminopropiononitrile. 3-Aminopropiononitrile + L-Glutamate <=> gamma-Glutamyl-beta-aminopropiononitrile + H2O (R03971, EC 2.3.2.2). Catalysed by gamma-glutamyltranspeptidase / glutathione hydrolase: ggt.
- Glycine <=> L-Serine. 5,10-Methylenetetrahydrofolate + Glycine + H2O <=> Tetrahydrofolate + L-Serine (R00945, EC 2.1.2.1). Catalysed by glycine hydroxymethyltransferase: glyA (A6J80_15705).
